Methylglyoxal degradation in Nitrosomonas ureae

Class: Secondary metabolite metabolism. Proteins placed by automatic annotation (unreviewed entries).

Sub-pathway: (R)-lactate from methylglyoxal
Step 1 of 2: lactoylglutathione lyase (EC 4.4.1.5). Genes: SAMN05216406_11325 (A0A0S3AGK6)
  (R)-S-lactoylglutathione = methylglyoxal + glutathione [RHEA:19069]
Step 2 of 2: hydroxyacylglutathione hydrolase (EC 3.1.2.6). Genes: gloB (SAMN05216406_11619, A0A1H2EXK0)
  an S-(2-hydroxyacyl)glutathione + H2O = a 2-hydroxy carboxylate + glutathione + H(+) [RHEA:21864]
